Pentose phosphate pathway in Thermocrinis minervae DSM 19557
Subsystem of EMBL GEMs Thermocrinis minervae DSM 19557, a genome-scale metabolic model of Thermocrinis minervae DSM 19557. It holds 8 reactions and 7 genes.
The model file names no subsystems; reactions are grouped by the subsystem or pathway that their identifiers have in BiGG, VMH, KEGG or MetaCyc, so a group may be only a fragment of its pathway.

1. Glucose 6-phosphate dehydrogenase, EC 1.1.1.49
   D-Glucose 6-phosphate + NADP+ <-> 6-phospho-D-glucono-1,5-lactone + H+ + NADPH  (cytosol)
   Genes: WP_079654355.1

2. 6-phosphogluconolactonase, EC 3.1.1.31
   6-phospho-D-glucono-1,5-lactone + H2O -> 6-Phospho-D-gluconate + H+  (cytosol)
   Genes: WP_079654354.1

3. Phosphogluconate dehydrogenase, EC 1.1.1.44
   6-Phospho-D-gluconate + NADP+ -> CO2 + NADPH + D-Ribulose 5-phosphate  (cytosol)
   Genes: WP_079653575.1

4. Ribulose 5-phosphate 3-epimerase, EC 5.1.3.1
   D-Ribulose 5-phosphate <-> D-Xylulose 5-phosphate  (cytosol)
   Genes: WP_079653511.1

5. Transketolase, EC 2.2.1.1
   Alpha-D-Ribose 5-phosphate + D-Xylulose 5-phosphate <-> Glyceraldehyde 3-phosphate + Sedoheptulose 7-phosphate  (cytosol)
   Genes: WP_079653939.1

6. Transaldolase, EC 2.2.1.2
   Glyceraldehyde 3-phosphate + Sedoheptulose 7-phosphate <-> D-Erythrose 4-phosphate + D-Fructose 6-phosphate  (cytosol)
   Genes: WP_079654309.1

7. Transketolase, EC 2.2.1.1
   D-Erythrose 4-phosphate + D-Xylulose 5-phosphate <-> D-Fructose 6-phosphate + Glyceraldehyde 3-phosphate  (cytosol)
   Genes: WP_079653939.1

8. Ribose-5-phosphate isomerase, EC 5.3.1.6
   Alpha-D-Ribose 5-phosphate <-> D-Ribulose 5-phosphate  (cytosol)
   Genes: WP_079653891.1